TRNA-queuosine biosynthesis in Spirobacillus cienkowskii

Class: tRNA modification. Proteins placed by automatic annotation (unreviewed entries).

Member: tRNA-guanosine(34) preQ1 transglycosylase (EC 2.4.2.29). Genes: tgt (DCC88_06560, A0A369KRX6), tgt (DCC88_06235, A0A369KWU0)
  7-aminomethyl-7-carbaguanine + guanosine(34) in tRNA = 7-aminomethyl-7-carbaguanosine(34) in tRNA + guanine [RHEA:24104]
